Glycoside Hydrolase family GH57_8

CAZy family.
Mechanism: Retaining a
Clan: GH-T
3D Structure Status: ( β / α ) 7 barrel
Catalytic Nucleophile/Base: Glu
Catalytic Proton Donor: Asp
Note: Subfamilies established in (Polacek et al., 2025) [PMID:40187459]

Activities (name, then the residues and bonds around the reacting bond, then the reactant):
EC 3.2.1.133: amylose exo-a-1,4-glucobiosidase [aDGlcp 1,4 aDGlcp 1,4 aDGlcp 1,4 aDGlcp H2O
Characterized enzymes:
maltogenic α-amylase (PF0870), EC 3.2.1.133 - Pyrococcus furiosus DSM 3638; GenBank AAL80994.1; UniProt Q8U2G5
maltose-forming α-amylase (PSMA; Py04_0872), EC 3.2.1.133 - Pyrococcus sp. ST04; GenBank AFK22464.1; UniProt I3RE04; PDB 4CMR
maltose-forming α-amylase (TCMA; CL1_0868), EC 3.2.1.133 - Thermococcus cleftensis; GenBank AFL95073.1; UniProt I3ZTN9